A KEGG organism pathway
Organism: Xylanimonas cellulosilytica (Prokaryotes > Bacteria > Actinomycetota > Xylanimonas)
Genes are placed on KEGG's reference pathway by orthology. The organism may not use every step.

[Genes]
Xcel_R0005: 16S ribosomal RNA [K01977]
Xcel_R0027: 16S ribosomal RNA [K01977]
Xcel_R0050: 16S ribosomal RNA [K01977]
Xcel_R0006: 23S ribosomal RNA [K01980]
Xcel_R0028: 23S ribosomal RNA [K01980]
Xcel_R0049: 23S ribosomal RNA [K01980]
Xcel_R0007: 5S ribosomal RNA [K01985]
Xcel_R0029: 5S ribosomal RNA [K01985]
Xcel_R0048: 5S ribosomal RNA [K01985]
Xcel_1515: RNA binding S1 domain protein [K02945]
Xcel_1180: ribosomal protein S2 [K02967]
Xcel_0633: ribosomal protein S3 [K02982]
Xcel_1686: ribosomal protein S4 [K02986]
Xcel_0644: ribosomal protein S5 [K02988]
Xcel_3355: ribosomal protein S6 [K02990]
Xcel_0623: ribosomal protein S7 [K02992]
Xcel_0641: ribosomal protein S8 [K02994]
Xcel_0662: ribosomal protein S9 [K02996]
Xcel_0626: ribosomal protein S10 [K02946]
Xcel_0653: ribosomal protein S11 [K02948]
Xcel_0622: ribosomal protein S12 [K02950]
Xcel_0652: ribosomal protein S13 [K02952]
Xcel_0640: ribosomal protein S14 [K02954]
Xcel_1216: ribosomal protein S15 [K02956]
Xcel_1167: ribosomal protein S16 [K02959]
Xcel_0636: ribosomal protein S17 [K02961]
Xcel_3353: ribosomal protein S18 [K02963]
Xcel_0631: ribosomal protein S19 [K02965]
Xcel_2207: ribosomal protein S20 [K02968]
Xcel_0613: ribosomal protein L1 [K02863]
Xcel_0630: ribosomal protein L2 [K02886]
Xcel_0627: ribosomal protein L3 [K02906]
Xcel_0628: ribosomal protein L4/L1e [K02926]
Xcel_0639: ribosomal protein L5 [K02931]
Xcel_0642: ribosomal protein L6 [K02933]
Xcel_3352: ribosomal protein L9 [K02939]
Xcel_0618: ribosomal protein L10 [K02864]
Xcel_0612: ribosomal protein L11 [K02867]
Xcel_0619: ribosomal protein L7/L12 [K02935]
Xcel_0661: ribosomal protein L13 [K02871]
Xcel_0637: ribosomal protein L14 [K02874]
Xcel_0646: ribosomal protein L15 [K02876]
Xcel_0634: ribosomal protein L16 [K02878]
Xcel_0655: ribosomal protein L17 [K02879]
Xcel_0643: ribosomal protein L18 [K02881]
Xcel_1171: ribosomal protein L19 [K02884]
Xcel_1318: ribosomal protein L20 [K02887]
Xcel_2260: ribosomal protein L21 [K02888]
Xcel_0632: ribosomal protein L22 [K02890]
Xcel_0629: Ribosomal protein L25/L23 [K02892]
Xcel_0638: ribosomal protein L24 [K02895]
Xcel_2705: ribosomal 5S rRNA E-loop binding protein Ctc/L25/TL5 [K02897]
Xcel_2259: ribosomal protein L27 [K02899]
Xcel_2281: ribosomal protein L28 [K02902]
Xcel_0635: ribosomal protein L29 [K02904]
Xcel_0645: ribosomal protein L30 [K02907]
Xcel_2460: ribosomal protein L31 [K02909]
Xcel_2274: ribosomal protein L32 [K02911]
Xcel_0598: ribosomal protein L33 [K02913]
Xcel_3379: ribosomal protein L34 [K02914]
Xcel_1317: ribosomal protein L35 [K02916]
Xcel_0651: ribosomal protein L36 [K02919]

The pathway described above: Ribosome - Xylanimonas cellulosilytica
KEGG pathway xce03010
Class: Genetic Information Processing > Translation
